Organism: Oceanodroma tethys. Proteins placed by automatic annotation (unreviewed entries).

Other members. Genes: Cox6a1 (HYDTET_R09129, A0A7K9LWP5), Cox5a (HYDTET_R06683, A0A7K9M3K8), Cox7b (HYDTET_R03237, A0A7K9MN04), Cox4i1 (HYDTET_R00855, A0A7K9MRF4)

Pathway: oxidative phosphorylation (energy metabolism) in Oceanodroma tethys.
